Isopentenyl diphosphate biosynthesis via mevalonate pathway in Streptococcus oralis subsp. dentisani

Class: Isoprenoid biosynthesis. Proteins placed by automatic annotation (unreviewed entries).

Other members. Genes: CYK16_01450 (A0A2I1UG48), mvk (CYK16_01460, A0A2I1UG65)
